IMP biosynthesis via salvage pathway in Vibrio fortis

Class: Purine metabolism. Proteins placed by automatic annotation (unreviewed entries).

Sub-pathway: IMP from hypoxanthine
Step 1 of 1: hypoxanthine phosphoribosyltransferase (EC 2.4.2.8). Genes: VFDL14_15900 (A0A066UV73)
  IMP + diphosphate = hypoxanthine + 5-phospho-alpha-D-ribose 1-diphosphate [RHEA:17973]
  GMP + diphosphate = guanine + 5-phospho-alpha-D-ribose 1-diphosphate [RHEA:25424]

Sub-pathway: IMP from inosine
Step 1 of 1: inosine kinase (EC 2.7.1.73). Genes: gsk (VFDL14_20285, A0A066UN08), gsk (VFDL14_02575, A0A066UUS2)
  guanosine + ATP = GMP + ADP + H(+) [RHEA:27710]
  inosine + ATP = IMP + ADP + H(+) [RHEA:21140]
